Hippo signaling pathway - fly - Lemur catta (Ring-tailed lemur)
KEGG pathway lcat04391
Organism: Lemur catta (Ring-tailed lemur) (Eukaryotes > Animals > Mammals > Primates)
Genes are placed on KEGG's reference pathway by orthology. The organism may not use every step.
Class: Environmental Information Processing > Signal transduction

Hippo signaling is an evolutionarily conserved signaling pathway that controls organ size during development from flies to humans. The core of the drosophila pathway is a kinase cascade consisting of four proteins including Hippo, Salvador, Warts and Mats. Upon activation by stimuli such as high cell density in cell culture, the Hippo pathway kinase cascade phosphorylates and inhibits the transcriptional co-activator Yorkie, thereby promoting cell apoptosis and restricting organ size overgrowth. When the Hippo pathway is inactivated, Yorkie translocates into the nucleus to bind to transcriptional factors to promote cell growth and proliferation.

## Interactions and regulation (reference wiring, genes placed by orthology)
FJX1 inhibits DCHS2/DCHS1.
DCHS2/DCHS1 binds FAT4.
123639258 [CSNK1E] activates FAT4 by phosphorylation.
LIX1L activates FAT4.
LLGL1/LLGL2 inhibits PRKCI.
PRKCI indirectly activates RASSF2/RASSF4.
RASSF2/RASSF4 inhibits STK3/123637104 [STK3].
STK3/123637104 [STK3] activates LATS1/LATS2 and MOB1B/MOB1A by phosphorylation.
LATS1/LATS2 inhibits YAP1 by phosphorylation.
ACTB/ACTG1 indirectly inhibits LATS1/LATS2.
RERE binds FAT4.
FJX1 activates FAT4.
TP63 activates STK3/123637104 [STK3].
MAPK9/MAPK10/MAPK8 indirectly inhibits LATS1/LATS2.
NF2 binds WWC1.
NF2 activates SAV1.
WWC1 activates SAV1.
The complex of YAP1 + TEAD2 group (TEAD2, TEAD3, TEAD4, TEAD1, 123642468 [TEAD], 123648643 [TEAD]) induces expression of CCNE1/CCNE2, MYC, WWC1, FJX1, CRB1/CRB2 and WNT1.
CRB1/CRB2 binds CRB1/CRB2.
AJUBA/LIMD1/WTIP inhibits SAV1 and LATS1/LATS2.
LLGL1/LLGL2 indirectly inhibits YAP1.
The complex of TSHZ1/TSHZ2/TSHZ3 + YAP1 induces expression of MYC.

## Genes
WNT1 (123640434): proto-oncogene Wnt-1 [K03209]
PPP2R1A (123624632): serine/threonine-protein phosphatase 2A 65 kDa regulatory subunit A alpha isoform [K03456]
PPP2R1B (123641707): serine/threonine-protein phosphatase 2A 65 kDa regulatory subunit A beta isoform isoform X1 [K03456]
PARD3 (123626590): partitioning defective 3 homolog isoform X1 [K04237]
PPP2R2C (123622192): protein phosphatase 2, regulatory subunit B, gamma isoform X1 [K04354]
PPP2R2A (123626639): serine/threonine-protein phosphatase 2A 55 kDa regulatory subunit B alpha isoform isoform X1 [K04354]
PPP2R2B (123637931): serine/threonine-protein phosphatase 2A 55 kDa regulatory subunit B beta isoform isoform X1 [K04354]
PPP2R2D (123650004): serine/threonine-protein phosphatase 2A 55 kDa regulatory subunit B delta isoform isoform X1 [K04354]
MYC (123644625): myc proto-oncogene protein [K04377]
PPP2CB (123626658): serine/threonine-protein phosphatase 2A catalytic subunit beta isoform [K04382; EC 3.1.3.16]
123633863: serine/threonine-protein phosphatase 2A catalytic subunit beta isoform-like [K04382; EC 3.1.3.16]
PPP2CA (123637775): serine/threonine-protein phosphatase 2A catalytic subunit alpha isoform [K04382; EC 3.1.3.16]
123637104: serine/threonine-protein kinase 3-like [K04412]
STK3 (123644561): serine/threonine-protein kinase 3 isoform X1 [K04412]
MAPK9 (123621799): mitogen-activated protein kinase 9 isoform X1 [K04440; EC 2.7.11.24]
MAPK10 (123627295): mitogen-activated protein kinase 10 isoform X1 [K04440; EC 2.7.11.24]
MAPK8 (123650465): mitogen-activated protein kinase 8 isoform X1 [K04440; EC 2.7.11.24]
SMAD1 (123638461): mothers against decapentaplegic homolog 1 [K04676]
RERE (123634519): arginine-glutamic acid dipeptide repeats protein isoform X1 [K05628]
ACTB (123631525): actin, cytoplasmic 1 [K05692]
ACTG1 (123650686): actin, cytoplasmic 2 [K05692]
PRKCI (123630254): protein kinase C iota type [K06069; EC 2.7.11.13]
PALS1 (123647704): MAGUK p55 subfamily member 5 [K06091]
PARD6G (123621670): partitioning defective 6 homolog gamma [K06093]
PARD6B (123622725): partitioning defective 6 homolog beta [K06093]
PARD6A (123625220): partitioning defective 6 homolog alpha isoform X1 [K06093]
LLGL1 (123621099): lethal(2) giant larvae protein homolog 1 isoform X1 [K06094]
LLGL2 (123650797): LLGL scribble cell polarity complex component 2 isoform X1 [K06094]
MPDZ (123646698): multiple PDZ domain protein isoform X1 [K06095]
CCNE1 (123624519): G1/S-specific cyclin-E1 isoform X1 [K06626]
CCNE2 (123644579): G1/S-specific cyclin-E2 isoform X1 [K06626]
YWHAE (123620707): 14-3-3 protein epsilon [K06630]
MOB1B (123624526): MOB kinase activator 1 [K06685]
MOB1A (123637067): MOB kinase activator 1 [K06685]
LATS1 (123633363): serine/threonine-protein kinase LATS1 [K08791; EC 2.7.11.1]
LATS2 (123649483): serine/threonine-protein kinase LATS2 isoform X1 [K08791; EC 2.7.11.1]
123639258: casein kinase I isoform X1 [K08960; EC 2.7.11.1]
TSHZ1 (123621620): teashirt homolog 1 [K09236]
TSHZ2 (123622905): teashirt homolog 2 [K09236]
TSHZ3 (123624284): teashirt homolog 3 [K09236]
TEAD2 (123623832): transcriptional enhancer factor TEF-4 isoform X1 [K09448]
TEAD3 (123632854): transcriptional enhancer factor TEF-5 isoform X1 [K09448]
TEAD4 (123640159): transcriptional enhancer factor TEF-3 isoform X1 [K09448]
TEAD1 (123642457): transcriptional enhancer factor TEF-1 isoform X1 [K09448]
123642468: LOW QUALITY PROTEIN: transcriptional enhancer factor TEF-4-like [K09448]
123648643: LOW QUALITY PROTEIN: transcriptional enhancer factor TEF-4-like [K09448]
RASSF2 (123622566): Ras association domain-containing protein 2/4 [K09851]
RASSF4 (123649845): Ras association domain-containing protein 2/4 [K09851]
TP63 (123630383): tumor protein 63 isoform X1 [K10149]
DLG1 (123630419): disks large homolog 1 isoform X1 [K12076]
SCRIB (123644890): protein scribble [K16175]
YWHAB (123622634): 14-3-3 protein beta/alpha [K16197]
YWHAQ (123636586): 14-3-3 protein theta [K16197]
YWHAZ (123644808): 14-3-3 protein zeta/delta [K16197]
DCHS2 (123638809): protocadherin-16/23 [K16507]
DCHS1 (123642367): protocadherin-16/23 [K16507]
FAT4 (123638588): protocadherin Fat 4 [K16669]
LIX1L (123633878): LIX1-like protein [K16673]
FJX1 (123641722): four-jointed box protein 1 [K16674]
ZDHHC14 (123633408): palmitoyltransferase ZDHHC14 isoform X1 [K16675; EC 2.3.1.225]
ZDHHC18 (123634353): palmitoyltransferase ZDHHC18 isoform X1 [K16675; EC 2.3.1.225]
LPP (123630380): lipoma-prefererred partner [K16676]
CRB1 (123627101): protein crumbs [K16681]
CRB2 (123646282): protein crumbs [K16681]
AJUBA (123620509): LIM domain-containing protein [K16682]
LIMD1 (123623086): LIM domain-containing protein [K16682]
WTIP (123624511): LIM domain-containing protein [K16682]
NF2 (123625817): merlin [K16684]
WWC1 (123637987): protein KIBRA [K16685]
SAV1 (123649388): scaffold protein salvador [K16686]
YAP1 (123641909): transcriptional coactivator YAP1 [K16687]
DLG5 (123649957): discs large protein 5 [K24050]
